MapMan bin: Cell cycle organisation > DNA replication > preinitiation > DNA topoisomerase (TOP2)
Species: Setaria viridis
Database: MapMan bin assignment (PLAZA 5.0)
Identifier: 13.2.1.6
Parent bin: Cell cycle organisation > DNA replication > preinitiation

Genes assigned to this bin (1):
- LOC117834238 (DNA topoisomerase 2)
